Taurine biosynthesis in Eurystomus gularis

Class: Organosulfur biosynthesis. Proteins placed by automatic annotation (unreviewed entries).

Sub-pathway: hypotaurine from L-cysteine
Step 1 of 2: cysteine dioxygenase (EC 1.13.11.20). Genes: Cdo1 (EURGUL_R00910, A0A7L4DF47)
  L-cysteine + O2 = 3-sulfino-L-alanine + H(+) [RHEA:20441]
